L-proline biosynthesis in Butyricimonas faecalis

Class: Amino-acid biosynthesis. Proteins placed by automatic annotation (unreviewed entries).

Other members. Genes: rocD (D8S85_00010, A0A3Q9IRA8)
